Lipid IV(A) biosynthesis in Thalassovita mangrovi

Class: Glycolipid biosynthesis. Proteins placed by automatic annotation (unreviewed entries).

Sub-pathway: lipid IV(A) from (3R)-3-hydroxytetradecanoyl-[acyl-carrier-protein] and UDP-N-acetyl-alpha-D-glucosamine
Step 1 of 6: acyl-[acyl-carrier-protein]--UDP-N-acetylglucosamine O-acyltransferase (EC 2.3.1.129). Genes: lpxA (GR167_03420, A0A6L8LE43)
  a (3R)-hydroxyacyl-[ACP] + UDP-N-acetyl-alpha-D-glucosamine = a UDP-3-O-[(3R)-3-hydroxyacyl]-N-acetyl-alpha-D-glucosamine + holo-[ACP] [RHEA:67812]
Step 2 of 6: UDP-3-O-acyl-N-acetylglucosamine deacetylase (EC 3.5.1.108). Genes: lpxC (GR167_10415, A0A6L8LI57)
  a UDP-3-O-[(3R)-3-hydroxyacyl]-N-acetyl-alpha-D-glucosamine + H2O = a UDP-3-O-[(3R)-3-hydroxyacyl]-alpha-D-glucosamine + acetate [RHEA:67816]
Step 6 of 6: tetraacyldisaccharide 4'-kinase (EC 2.7.1.130). Genes: lpxK (GR167_07810, A0A6L8LJQ6)
  a lipid A disaccharide + ATP = a lipid IVA + ADP + H(+) [RHEA:67840]
